Organism: Spirodela polyrhiza
Source: MapMan bin assignment (PLAZA 5.0)

Oxidoreductase (1):
Spipo1G0072900

Isomerase (1):
Spipo1G0063000

Isomerase (1):
Spipo20G0020000

MapMan bin: Protein modification > cysteine disulfide formation > chloroplast
Identifier: 18.12.2
Parent bin: Protein modification > cysteine disulfide formation
Child terms with annotated genes: Protein modification > cysteine disulfide formation > chloroplast > thiol-disulfide oxidoreductase (LTO1) (1); Protein modification > cysteine disulfide formation > chloroplast > protein disulfide isomerase (LQY1) (1); Protein modification > cysteine disulfide formation > chloroplast > protein disulfide isomerase (SCO2/CYO1) (1)
